# Taurine and hypotaurine metabolism - Streptomyces ambofaciens
KEGG pathway samb00430
Organism: Streptomyces ambofaciens (Prokaryotes > Bacteria > Actinomycetota > Streptomyces)
Projected from a reference pathway through KEGG orthologs, so not all of it need apply to this organism.
Class: Metabolism > Metabolism of other amino acids

## Phosphate acetyltransferase-acetate kinase pathway, acetyl-CoA => acetate (module M00579, complete in this genome)
Step 1: Acetyl-CoA <=> Acetyl phosphate. Acetyl-CoA + Orthophosphate <=> CoA + Acetyl phosphate (R00230, EC 2.3.1.8). Catalysed by phosphate acetyltransferase: pta (SAM23877_5169).
Step 2: Acetyl phosphate <=> Acetate. ATP + Acetate <=> ADP + Acetyl phosphate (R00315, EC 2.7.2.1). Catalysed by acetate kinase: ackA (SAM23877_5168).

## Further reactions
L-Cysteate => Taurine. L-Cysteate <=> Taurine + CO2 (R01682, EC 4.1.1.15). Catalysed by glutamate decarboxylase: gadB (SAM23877_4149).
2-Oxoglutarate + Taurine => L-Glutamate + Sulfoacetaldehyde. Taurine + 2-Oxoglutarate <=> Sulfoacetaldehyde + L-Glutamate (R01684, EC 2.6.1.55). Catalysed by taurine---2-oxoglutarate transaminase: SAM23877_3994.
L-Glutamate => 2-Oxoglutarate. L-Glutamate + NAD+ + H2O <=> 2-Oxoglutarate + Ammonia + NADH + H+ (R00243, EC 1.4.1.2). Catalysed by glutamate dehydrogenase: gdhB (SAM23877_3038).
Taurine => 5-L-Glutamyl-taurine. (5-L-Glutamyl)-peptide + Taurine <=> Peptide + 5-L-Glutamyl-taurine (R01687, EC 2.3.2.2). Catalysed by gamma-glutamyltranspeptidase / glutathione hydrolase: SAM23877_6022, SAM23877_6042.
Taurine => Aminoacetaldehyde + Sulfite. Taurine + 2-Oxoglutarate + Oxygen <=> Sulfite + Aminoacetaldehyde + Succinate + CO2 (R05320, EC 1.14.11.17). Catalysed by taurine dioxygenase: tauD (SAM23877_0699).
L-Alanine <=> Pyruvate. L-Alanine + NAD+ + H2O <=> Pyruvate + Ammonia + NADH + H+ (R00396, EC 1.4.1.1). Catalysed by alanine dehydrogenase: ald (SAM23877_1831).
3-Sulfino-L-alanine => Hypotaurine. 3-Sulfino-L-alanine <=> Hypotaurine + CO2 (R02466, EC 4.1.1.15). Catalysed by glutamate decarboxylase: gadB.

## Modules complete in this genome
Phosphate acetyltransferase-acetate kinase pathway, acetyl-CoA => acetate (M00579)
